A KEGG organism pathway
Organism: Laccaria bicolor (Eukaryotes > Fungi > Basidiomycetes > Agaricomycetes)
Projected from a reference pathway through KEGG orthologs, so not all of it need apply to this organism.

[Reaction sequence 1]
Step 1: Pyruvate + Thiamin diphosphate => 2-(alpha-Hydroxyethyl)thiamine diphosphate. Pyruvate + Thiamin diphosphate <=> 2-(alpha-Hydroxyethyl)thiamine diphosphate + CO2 (R00014, EC 1.2.4.1). Catalysed by pyruvate dehydrogenase E1 component subunit alpha: LACBIDRAFT_298422; pyruvate dehydrogenase E1 component subunit beta: LACBIDRAFT_188842.
Step 2: 2-(alpha-Hydroxyethyl)thiamine diphosphate + Enzyme N6-(lipoyl)lysine <=> [Dihydrolipoyllysine-residue acetyltransferase] S-acetyldihydrolipoyllysine + Thiamin diphosphate (R03270, EC 1.2.4.1). Catalysed by pyruvate dehydrogenase E1 component subunit alpha: LACBIDRAFT_298422; pyruvate dehydrogenase E1 component subunit beta: LACBIDRAFT_188842.
Step 3: [Dihydrolipoyllysine-residue acetyltransferase] S-acetyldihydrolipoyllysine => Acetyl-CoA + Enzyme N6-(dihydrolipoyl)lysine. Acetyl-CoA + Enzyme N6-(dihydrolipoyl)lysine <=> CoA + [Dihydrolipoyllysine-residue acetyltransferase] S-acetyldihydrolipoyllysine (R02569, EC 2.3.1.12). Catalysed by pyruvate dehydrogenase E2 component (dihydrolipoyllysine-residue acetyltransferase): LACBIDRAFT_378984.
* Alternative to steps 1-3: Pyruvate => Acetyl-CoA. Pyruvate + CoA + NAD+ <=> Acetyl-CoA + CO2 + NADH + H+ (R00209, EC 1.2.1.104). Catalysed by pyruvate dehydrogenase E1 component subunit alpha: LACBIDRAFT_298422; pyruvate dehydrogenase E1 component subunit beta: LACBIDRAFT_188842; dihydrolipoyl dehydrogenase: LACBIDRAFT_182385; pyruvate dehydrogenase E2 component (dihydrolipoyllysine-residue acetyltransferase): LACBIDRAFT_378984.
Step 4: Enzyme N6-(dihydrolipoyl)lysine <=> Enzyme N6-(lipoyl)lysine. Enzyme N6-(dihydrolipoyl)lysine + NAD+ <=> Enzyme N6-(lipoyl)lysine + NADH + H+ (R07618, EC 1.8.1.4). Catalysed by dihydrolipoyl dehydrogenase: LACBIDRAFT_182385.

[Reaction sequence 2]
Step 1: Glycine + Lipoylprotein <=> [Protein]-S8-aminomethyldihydrolipoyllysine + CO2 (R03425, EC 1.4.4.2). Catalysed by glycine cleavage system P protein (glycine dehydrogenase): LACBIDRAFT_243489.
Step 2: [Protein]-S8-aminomethyldihydrolipoyllysine + Tetrahydrofolate <=> Dihydrolipoylprotein + 5,10-Methylenetetrahydrofolate + Ammonia (R04125, EC 2.1.2.10). Catalysed by glycine cleavage system T protein (aminomethyltransferase): LACBIDRAFT_250466.
Step 3: Dihydrolipoylprotein <=> Lipoylprotein. Dihydrolipoylprotein + NAD+ <=> Lipoylprotein + NADH + H+ (R03815, EC 1.8.1.4). Catalysed by dihydrolipoyl dehydrogenase: LACBIDRAFT_182385.
Step 4: From the substrate of step 2: Glycine + Tetrahydrofolate => Ammonia + 5,10-Methylenetetrahydrofolate. Glycine + Tetrahydrofolate + NAD+ <=> 5,10-Methylenetetrahydrofolate + Ammonia + CO2 + NADH + H+ (R01221, EC 1.4.1.27). Catalysed by glycine cleavage system P protein (glycine dehydrogenase): LACBIDRAFT_243489; dihydrolipoyl dehydrogenase: LACBIDRAFT_182385; glycine cleavage system T protein (aminomethyltransferase): LACBIDRAFT_250466; glycine cleavage system H protein: LACBIDRAFT_300719.

[Reaction sequence 3]
Step 1: Octanoyl-[acp] => [Glycine cleavage system H]-N6-octanoyl-L-lysine. Octanoyl-[acp] + Glycine cleavage system H <=> [Glycine cleavage system H]-N6-octanoyl-L-lysine + Acyl-carrier protein (R12428, EC 2.3.1.181). Catalysed by lipoyl(octanoyl) transferase 2: LACBIDRAFT_300933.
Step 2: [Glycine cleavage system H]-N6-octanoyl-L-lysine => Dihydrolipoylprotein. [Glycine cleavage system H]-N6-octanoyl-L-lysine + [Fe-S] cluster scaffold protein carrying a [4Fe-4S]2+ cluster + 2 S-Adenosyl-L-methionine + 2 Reduced [2Fe-2S] ferredoxin + 8 H+ <=> Dihydrolipoylprotein + [Fe-S] cluster scaffold protein + 2 Hydrogen sulfide + 4 Fe2+ + 2 L-Methionine + 2 5'-Deoxyadenosine + 2 Oxidized [2Fe-2S] ferredoxin (R12424, EC 2.8.1.8). Catalysed by lipoyl synthase: LACBIDRAFT_181332.

[Further reactions]
* [Lipoyl-carrier protein E2]-N6-octanoyl-L-lysine => Enzyme N6-(dihydrolipoyl)lysine. [Lipoyl-carrier protein E2]-N6-octanoyl-L-lysine + [Fe-S] cluster scaffold protein carrying a [4Fe-4S]2+ cluster + 2 S-Adenosyl-L-methionine + 2 Reduced [2Fe-2S] ferredoxin + 8 H+ <=> Enzyme N6-(dihydrolipoyl)lysine + [Fe-S] cluster scaffold protein + 2 Hydrogen sulfide + 4 Fe2+ + 2 L-Methionine + 2 5'-Deoxyadenosine + 2 Oxidized [2Fe-2S] ferredoxin (R12423, EC 2.8.1.8). Catalysed by lipoyl synthase: LACBIDRAFT_181332.
* Links Enzyme N6-(dihydrolipoyl)lysine + 2-Methylpropanoyl-CoA and [Dihydrolipoyllysine-residue (2-methylpropanoyl)transferase] S-(2-methylpropanoyl)dihydrolipoyllysine. 2-Methylpropanoyl-CoA + Enzyme N6-(dihydrolipoyl)lysine <=> CoA + [Dihydrolipoyllysine-residue (2-methylpropanoyl)transferase] S-(2-methylpropanoyl)dihydrolipoyllysine (R02662, EC 2.3.1.168). Catalysed by 2-oxoisovalerate dehydrogenase E2 component (dihydrolipoyl transacylase): LACBIDRAFT_303987.
* Links Enzyme N6-(dihydrolipoyl)lysine + (S)-2-Methylbutanoyl-CoA and [Dihydrolipoyllysine-residue (2-methylpropanoyl)transferase] S-(2-methylbutanoyl)dihydrolipoyllysine. (S)-2-Methylbutanoyl-CoA + Enzyme N6-(dihydrolipoyl)lysine <=> CoA + [Dihydrolipoyllysine-residue (2-methylpropanoyl)transferase] S-(2-methylbutanoyl)dihydrolipoyllysine (R03174, EC 2.3.1.168). Catalysed by 2-oxoisovalerate dehydrogenase E2 component (dihydrolipoyl transacylase): LACBIDRAFT_303987.
* Links Enzyme N6-(dihydrolipoyl)lysine + 3-Methylbutanoyl-CoA and [Dihydrolipoyllysine-residue (2-methylpropanoyl)transferase] S-(3-methylbutanoyl)dihydrolipoyllysine. 3-Methylbutanoyl-CoA + Enzyme N6-(dihydrolipoyl)lysine <=> CoA + [Dihydrolipoyllysine-residue (2-methylpropanoyl)transferase] S-(3-methylbutanoyl)dihydrolipoyllysine (R04097, EC 2.3.1.168). Catalysed by 2-oxoisovalerate dehydrogenase E2 component (dihydrolipoyl transacylase): LACBIDRAFT_303987.
* 2-Oxoglutarate + Thiamin diphosphate => 3-Carboxy-1-hydroxypropyl-ThPP. 2-Oxoglutarate + Thiamin diphosphate <=> 3-Carboxy-1-hydroxypropyl-ThPP + CO2 (R00621, EC 1.2.4.2). Catalysed by 2-oxoglutarate dehydrogenase E1 component: LACBIDRAFT_245492.
* 3-Carboxy-1-hydroxypropyl-ThPP + Enzyme N6-(lipoyl)lysine <=> [Dihydrolipoyllysine-residue succinyltransferase] S-succinyldihydrolipoyllysine + Thiamin diphosphate (R03316, EC 1.2.4.2). Catalysed by 2-oxoglutarate dehydrogenase E1 component: LACBIDRAFT_245492.
* Links Thiamin diphosphate + 3-Methyl-2-oxobutanoic acid and 2-Methyl-1-hydroxypropyl-ThPP. 3-Methyl-2-oxobutanoic acid + Thiamin diphosphate <=> 2-Methyl-1-hydroxypropyl-ThPP + CO2 (R07599, EC 1.2.4.4). Catalysed by 2-oxoisovalerate dehydrogenase E1 component subunit alpha: LACBIDRAFT_230442; 2-oxoisovalerate dehydrogenase E1 component subunit beta: LACBIDRAFT_319398.
* Links 2-Methyl-1-hydroxypropyl-ThPP + Enzyme N6-(lipoyl)lysine and Thiamin diphosphate + [Dihydrolipoyllysine-residue (2-methylpropanoyl)transferase] S-(2-methylpropanoyl)dihydrolipoyllysine. 2-Methyl-1-hydroxypropyl-ThPP + Enzyme N6-(lipoyl)lysine <=> [Dihydrolipoyllysine-residue (2-methylpropanoyl)transferase] S-(2-methylpropanoyl)dihydrolipoyllysine + Thiamin diphosphate (R07600, EC 1.2.4.4). Catalysed by 2-oxoisovalerate dehydrogenase E1 component subunit alpha: LACBIDRAFT_230442; 2-oxoisovalerate dehydrogenase E1 component subunit beta: LACBIDRAFT_319398.
* Links Thiamin diphosphate + 4-Methyl-2-oxopentanoate and 3-Methyl-1-hydroxybutyl-ThPP. 4-Methyl-2-oxopentanoate + Thiamin diphosphate <=> 3-Methyl-1-hydroxybutyl-ThPP + CO2 (R07601, EC 1.2.4.4). Catalysed by 2-oxoisovalerate dehydrogenase E1 component subunit alpha: LACBIDRAFT_230442; 2-oxoisovalerate dehydrogenase E1 component subunit beta: LACBIDRAFT_319398.
* Links 3-Methyl-1-hydroxybutyl-ThPP + Enzyme N6-(lipoyl)lysine and Thiamin diphosphate + [Dihydrolipoyllysine-residue (2-methylpropanoyl)transferase] S-(3-methylbutanoyl)dihydrolipoyllysine. 3-Methyl-1-hydroxybutyl-ThPP + Enzyme N6-(lipoyl)lysine <=> [Dihydrolipoyllysine-residue (2-methylpropanoyl)transferase] S-(3-methylbutanoyl)dihydrolipoyllysine + Thiamin diphosphate (R07602, EC 1.2.4.4). Catalysed by 2-oxoisovalerate dehydrogenase E1 component subunit alpha: LACBIDRAFT_230442; 2-oxoisovalerate dehydrogenase E1 component subunit beta: LACBIDRAFT_319398.
* Links Thiamin diphosphate + (S)-3-Methyl-2-oxopentanoic acid and 2-Methyl-1-hydroxybutyl-ThPP. (S)-3-Methyl-2-oxopentanoic acid + Thiamin diphosphate <=> 2-Methyl-1-hydroxybutyl-ThPP + CO2 (R07603, EC 1.2.4.4). Catalysed by 2-oxoisovalerate dehydrogenase E1 component subunit alpha: LACBIDRAFT_230442; 2-oxoisovalerate dehydrogenase E1 component subunit beta: LACBIDRAFT_319398.
* Links 2-Methyl-1-hydroxybutyl-ThPP + Enzyme N6-(lipoyl)lysine and Thiamin diphosphate + [Dihydrolipoyllysine-residue (2-methylpropanoyl)transferase] S-(2-methylbutanoyl)dihydrolipoyllysine. 2-Methyl-1-hydroxybutyl-ThPP + Enzyme N6-(lipoyl)lysine <=> [Dihydrolipoyllysine-residue (2-methylpropanoyl)transferase] S-(2-methylbutanoyl)dihydrolipoyllysine + Thiamin diphosphate (R07604, EC 1.2.4.4). Catalysed by 2-oxoisovalerate dehydrogenase E1 component subunit alpha: LACBIDRAFT_230442; 2-oxoisovalerate dehydrogenase E1 component subunit beta: LACBIDRAFT_319398.
* [Dihydrolipoyllysine-residue succinyltransferase] S-glutaryldihydrolipoyllysine => Enzyme N6-(dihydrolipoyl)lysine + Glutaryl-CoA. Glutaryl-CoA + Enzyme N6-(dihydrolipoyl)lysine <=> CoA + [Dihydrolipoyllysine-residue succinyltransferase] S-glutaryldihydrolipoyllysine (R02571, EC 2.3.1.61). Catalysed by 2-oxoglutarate dehydrogenase E2 component (dihydrolipoamide succinyltransferase): LACBIDRAFT_384857.
* [Dihydrolipoyllysine-residue succinyltransferase] S-succinyldihydrolipoyllysine => Succinyl-CoA + Enzyme N6-(dihydrolipoyl)lysine. Succinyl-CoA + Enzyme N6-(dihydrolipoyl)lysine <=> CoA + [Dihydrolipoyllysine-residue succinyltransferase] S-succinyldihydrolipoyllysine (R02570, EC 2.3.1.61). Catalysed by 2-oxoglutarate dehydrogenase E2 component (dihydrolipoamide succinyltransferase): LACBIDRAFT_384857.
* (R)-Lipoate => Lipoyl-AMP. ATP + (R)-Lipoate <=> Diphosphate + Lipoyl-AMP (R07770, EC 6.3.1.20). Catalysed by lipoate---protein ligase: LACBIDRAFT_312734.
* Octanoic acid => [Lipoyl-carrier protein E2]-N6-octanoyl-L-lysine. ATP + Octanoic acid + Lipoyl-carrier protein E2 <=> [Lipoyl-carrier protein E2]-N6-octanoyl-L-lysine + AMP + Diphosphate (R12429, EC 6.3.1.20). Catalysed by lipoate---protein ligase: LACBIDRAFT_312734.
* (R)-Lipoate => Lipoylprotein. ATP + (R)-Lipoate + Glycine cleavage system H <=> Lipoylprotein + AMP + Diphosphate (R12433, EC 6.3.1.20). Catalysed by lipoate---protein ligase: LACBIDRAFT_312734.
* Dihydrolipoate => Dihydrolipoyl-AMP. ATP + Dihydrolipoate <=> Dihydrolipoyl-AMP + Diphosphate (R12434). Catalysed by lipoate---protein ligase: LACBIDRAFT_312734.
* (R)-Lipoate => Enzyme N6-(lipoyl)lysine. ATP + (R)-Lipoate + Lipoyl-carrier protein E2 <=> Enzyme N6-(lipoyl)lysine + AMP + Diphosphate (R12449, EC 6.3.1.20). Catalysed by lipoate---protein ligase: LACBIDRAFT_312734.

Name of this pathway: Lipoic acid metabolism - Laccaria bicolor
KEGG pathway lbc00785
Class: Metabolism > Metabolism of cofactors and vitamins

[Modules complete in this genome]
* Glycine cleavage system (M00621)
* Pyruvate oxidation, pyruvate => acetyl-CoA (M00307)
* Lipoic acid biosynthesis, eukaryotes, octanoyl-ACP => dihydrolipoyl-H (M00882)
